Organism: Aquilegia oxysepala
Source: MapMan bin assignment (PLAZA 5.0)

Genes assigned to this bin (2):
- Aqoxy4G03270
- Aqoxy6G02860

MapMan bin: Cell wall organisation > lignin > monolignol biosynthesis > cinnamyl-alcohol dehydrogenase
Identifier: 21.6.1.8
Parent bin: Cell wall organisation > lignin > monolignol biosynthesis
